# Vesicle trafficking > post-Golgi trafficking > target membrane fusion > membrane fusion complexes > Qb-type SNARE components > membrin-group component

Organism: Lotus japonicus
Source: MapMan bin assignment (PLAZA 5.0)

Genes assigned to this bin (2):
- Lj2g0005685
- Lj6g0022641

Identifier: 22.3.5.1.2.2
Parent bin: Vesicle trafficking > post-Golgi trafficking > target membrane fusion > membrane fusion complexes > Qb-type SNARE components
